A KEGG organism pathway
Organism: Mycetocola spongiae (Prokaryotes > Bacteria > Actinomycetota > Mycetocola)
Derived from the reference map by orthology, which does not show that the pathway is active here.

[Reactions]
* 5-Aminopentanoate <=> 5-Oxopentanoate. 5-Aminopentanoate + 2-Oxoglutarate <=> 5-Oxopentanoate + L-Glutamate (R02274, EC 2.6.1.48). Catalysed by 4-aminobutyrate aminotransferase / (S)-3-amino-2-methylpropionate transaminase / 5-aminovalerate transaminase: gabT (KXZ72_07985).
* 5-Oxopentanoate <=> Glutarate. 5-Oxopentanoate + NAD+ + H2O <=> Glutarate + NADH + H+ (R02401, EC 1.2.1.20). Catalysed by succinate-semialdehyde dehydrogenase / glutarate-semialdehyde dehydrogenase: KXZ72_07980.
* Glutaryl-CoA => Crotonoyl-CoA. Glutaryl-CoA + Electron-transferring flavoprotein <=> Crotonoyl-CoA + Reduced electron-transferring flavoprotein + CO2 (R02488, EC 1.3.8.6). Catalysed by glutaryl-CoA dehydrogenase: KXZ72_06670.
* Acetoacetyl-CoA => Acetyl-CoA. 2 Acetyl-CoA <=> CoA + Acetoacetyl-CoA (R00238, EC 2.3.1.9). Catalysed by acetyl-CoA C-acetyltransferase: KXZ72_02545.
* Enzyme N6-(dihydrolipoyl)lysine => Enzyme N6-(lipoyl)lysine. Enzyme N6-(dihydrolipoyl)lysine + NAD+ <=> Enzyme N6-(lipoyl)lysine + NADH + H+ (R07618, EC 1.8.1.4). Catalysed by dihydrolipoyl dehydrogenase: lpdA (KXZ72_02040).
* 4-Trimethylammoniobutanal => 4-Trimethylammoniobutanoate. 4-Trimethylammoniobutanal + NAD+ + H2O <=> 4-Trimethylammoniobutanoate + NADH + H+ (R03283, EC 1.2.1.3). Catalysed by aldehyde dehydrogenase (NAD+): KXZ72_13655.

Name of this pathway: Lysine degradation - Mycetocola spongiae
KEGG pathway mspo00310
Class: Metabolism > Amino acid metabolism
